EMBL GEMs Pelagicola litorisediminis CECT 8287: Fatty acid activation
Organism: Pelagicola litorisediminis CECT 8287
3 reactions and 5 genes.
The model file names no subsystems; reactions are grouped by the subsystem or pathway that their identifiers have in BiGG, VMH, KEGG or MetaCyc, so a group may be only a fragment of its pathway.

1. Fatty acid  CoA ligase  hexadecanoate, EC 6.2.1.3
   ATP + CoA + Hexadecanoate (n-C16:0) -> AMP + Palmitoyl-CoA (n-C16:0CoA) + Diphosphate  (cytosol)
   Genes: WP_085890812.1 or WP_085890928.1 or WP_085891400.1 or WP_085892198.1 or WP_085893073.1

2. Fatty acid  CoA ligase  hexadecenoate
   ATP + CoA + Hexadecenoate (n-C16:1) -> AMP + Hexadecenoyl-CoA (n-C16:1CoA) + Diphosphate  (cytosol)
   Genes: WP_085890928.1 or WP_085892198.1 or WP_085893073.1

3. Fatty acid  CoA ligase  octadecenoate
   ATP + CoA + Octadecenoate (n-C18:1) -> AMP + Octadecenoyl-CoA (n-C18:1CoA) + Diphosphate  (cytosol)
   Genes: WP_085890928.1 or WP_085892198.1 or WP_085893073.1

Genes: WP_085890812.1, WP_085890928.1, WP_085891400.1, WP_085892198.1, WP_085893073.1